# RNA biosynthesis > organelle machinery > RNA polymerase activities > plastid-encoded RNA polymerase (PEP) complex > core components > core component RpoB

Organism: Beta vulgaris subsp. vulgaris
Source: MapMan bin assignment (MapMan store resource 534)

Genes assigned to this bin (1):
- alg63281.1

Identifier: 15.6.1.2.1.2
Parent bin: RNA biosynthesis > organelle machinery > RNA polymerase activities > plastid-encoded RNA polymerase (PEP) complex > core components
